Organism: Lonicera japonica
Source: MapMan bin assignment (PLAZA 5.0)

Genes assigned to this bin (26):
Lj5A369T36 Lj3C910T7 Lj9A184T24 Lj5A369G35 Lj5A358G18 Lj4A690G47 Lj5A92T42 Lj2A1186T34 Lj8A204T61 Lj6C833T14 Lj9C450T11 Lj2P312T34 Lj7A591T76 Lj6A679G26 Lj5A122G99 Lj7A363T56 Lj9C184T3 Lj9C189G4 Lj5A92G40 Lj1C37G5 Lj9A189T25 Lj9A483T60 Lj1C822G17 Lj9A483T61 Lj2A161T22
Lj1A1013T38

MapMan bin: Solute transport > carrier-mediated transport > TOC superfamily > sugar efflux transporter (SWEET)
Identifier: 24.2.6.1
Parent bin: Solute transport > carrier-mediated transport > TOC superfamily
